TRNA-queuosine biosynthesis in Rhodococcus spelaei

Class: tRNA modification. Proteins placed by automatic annotation (unreviewed entries).

Member: tRNA-guanosine(34) preQ1 transglycosylase (EC 2.4.2.29). Genes: tgt (FK531_02045, A0A541BSC9)
  7-aminomethyl-7-carbaguanine + guanosine(34) in tRNA = 7-aminomethyl-7-carbaguanosine(34) in tRNA + guanine [RHEA:24104]
